280871.6 (emmamglass/ProbioticsAndWomensHealth): Folate biosynthesis
Organism: Mycolicibacterium llatzerense
13 reactions and 17 genes.
The model file names no subsystems; reactions are grouped by the subsystem or pathway that their identifiers have in BiGG, VMH, KEGG or MetaCyc, so a group may be only a fragment of its pathway.
Gene identifiers with a prefix, such as man:A11S_838, appear to be sequence matches in KEGG and can belong to other species.

1. Molybdenum Cofactor Biosynthesis Protein 1 (rxn24829_c), EC 4.1.99.18
   H2O + GTP → 8-amino-2,12,12-trihydroxy-4,4a,5a,6,9,10,11,11a,12,12a-decahydro-[1,3,2]dioxaphosphinino[4',5':5,6]pyrano[3,2-g]pteridine 2-oxide + PPi + H+  (cytosol)
   Genes: man:A11S_838 or aace:A0U92_09610 or mva:Mvan_5047 or mtuh:I917_06110

2. Aminodeoxychorismate Synthase (rxn20499_c), EC 2.6.1.85
   Chorismate + L-Glutamine ⇌ ADC + L-Glutamate  (cytosol)
   Genes: rha:RHA1_ro06665 or mphl:MPHLCCUG_00017 or mmc:Mmcs_4272

3. 7,8-dihydrofolate synthetase (rxn19488_c), EC 6.3.2.12, 6.3.2.17
   Dihydropteroate + ATP + L-Glutamate → Dihydrofolate + ADP + Phosphate + H+  (cytosol)
   Genes: myn:MyAD_18815

4. Aminodeoxychorismate Lyase (rxn19071_c), EC 4.1.3.38
   ADC → ABEE + Pyruvate + H+  (cytosol)
   Genes: mjl:Mjls_4918

5. (2-amino-4-hydroxy-7,8-dihydropteridin-6-yl)methyl-diphosphate:4-aminobenzoate 2-amino-4-hydroxydihydropteridine-6-methenyltransferase (rxn30380_c), EC 2.5.1.15
   ABEE + 2-Amino-4-hydroxy-6-hydroxymethyl-7-8-dihydropteridinediphosphate → PPi + Dihydropteroate  (cytosol)
   Genes: msm:MSMEG_6103 or myn:MyAD_20415

6. 2-Amino-4-hydroxy-6-hydroxymethyl-7,8-dihydropteridine:4- (rxn30369_c), EC 2.5.1.15
   ABEE + 6-hydroxymethyl dihydropterin ⇌ H2O + Dihydropteroate  (cytosol)
   Genes: msm:MSMEG_6103 or myn:MyAD_20415

7. Gtp 8,9-Hydrolase (rxn00302_c), EC 3.5.4.16
   H2O + GTP → Formamidopyrimidine nucleoside triphosphate + H+  (cytosol)
   Genes: fnf:BSQ88_09570 or mcb:Mycch_4721

8. Formamidopyrimidine Nucleoside Triphosphate Amidohydrolase (rxn03419_c), EC 3.5.4.16
   H2O + Formamidopyrimidine nucleoside triphosphate ⇌ 2,5-Diaminopyrimidine nucleoside triphosphate + Formate + H+  (cytosol)
   Genes: fnf:BSQ88_09570 or mcb:Mycch_4721

9. 2,5-Diaminopyrimidine Nucleoside Triphosphate Mutase (rxn03421_c), EC 3.5.4.16
   2,5-Diaminopyrimidine nucleoside triphosphate ⇌ 2,5-Diamino-6-(5'-triphosphoryl-3',4'-trihydroxy-2'-oxopentyl)- amino-4-oxopyrimidine  (cytosol)
   Genes: fnf:BSQ88_09570 or mcb:Mycch_4721

10. 2-Amino-4-Hydroxy-6-(Erythro-1,2,3-Trihydroxypropyl) Dihydropteridine Triphosphate Hydrolase (rxn03174_c), EC 3.5.4.16
   2,5-Diamino-6-(5'-triphosphoryl-3',4'-trihydroxy-2'-oxopentyl)- amino-4-oxopyrimidine → H2O + 7,8-Dihydroneopterin 3'-triphosphate  (cytosol)
   Genes: fnf:BSQ88_09570 or mcb:Mycch_4721

11. 2-Amino-4-Hydroxy-6-(Erythro-1,2,3-Trihydroxypropyl) Dihydropteridine Triphosphate Phosphohydrolase (Alkaline Optimum) (rxn03167_c), EC 3.1.3.1
   7,8-Dihydroneopterin 3'-triphosphate + 3 H2O → Dihydroneopterin + 3 Phosphate + 2 H+  (cytosol)
   Genes: bac:BamMC406_4384 or llm:llmg_1854

12. Dihydroneopterin Aldolase (rxn30368_c), EC 4.1.2.25
   Dihydroneopterin ⇌ Glycolaldehyde + 6-hydroxymethyl dihydropterin  (cytosol)
   Genes: mgro:FZ046_03185

13. 2-amino-4-hydroxy-6-hydroxymethyldihydropteridine diphosphokinase (rxn30396_c), EC 2.7.6.3
   ATP + 6-hydroxymethyl dihydropterin ⇌ 2-Amino-4-hydroxy-6-hydroxymethyl-7-8-dihydropteridinediphosphate + AMP + 2 H+  (cytosol)
   Genes: mgro:FZ046_03180